Lysine biosynthesis VI

Organism: Marchantia polymorpha
Source: Plant Reactome R-MPO-1119419; GO: obsolete L-lysine biosynthetic process via diaminopimelate (GO:0009089)

Inferred computationally, by protein orthology, from the curated rice pathway; names of forms and residue numbers follow that pathway's proteins.

Part of: Amino acid biosynthesis

Steps (the source gives no order; links and order are inferred where one step's product is used by another):

Step 1. aspartate kinase plastidic
Equation: L-Asp + ATP -> 4-Phospho-L-aspartate + ADP
Compartment: plastid stroma
Enzyme or catalyst: aspartate kinase, aspartate kinase activity (EC 2.7.2.4)
Where:
  L-Asp = L-aspartate(1-)
  4-Phospho-L-aspartate = 4-phospho-L-aspartic acid
  aspartate kinase = any of Mp4g06940, Mp6g10000
Followed by: step 2

Step 2. aspartate-semialdehyde dehydrogenase plastidic
Equation: 4-Phospho-L-aspartate + NADPH + H+ -> L-Aspartate 4-semialdehyde + NADP+ + Pi
Compartment: plastid stroma
Enzyme or catalyst: Mp5g08390, aspartate-semialdehyde dehydrogenase (NADP+) activity (EC 1.2.1.11)
Where:
  L-Aspartate 4-semialdehyde = L-aspartic 4-semialdehyde
Follows, from another pathway: aspartate kinase (in Homoserine biosynthesis)
Followed by: step 3

Step 3. dihydrodipicolinate synthase plastidic
Equation: L-Aspartate 4-semialdehyde + PYR -> 2,3-Dihydrodipicolinate + 2 H2O
Compartment: plastid stroma
Enzyme or catalyst: Mp1g21410, amine-lyase activity (EC 4.3.3)
Where:
  PYR = pyruvate
  2,3-Dihydrodipicolinate = (S)-2,3-dihydrodipicolinic acid
Followed by: step 4

Step 4. dihydrodipicolinate reductase plastidic
Equation: 2,3-Dihydrodipicolinate + H+ + NAD(P)H -> L-2,3,4,5-Tetrahydrodipicolinate + NAD(P)+
Compartment: plastid stroma
Enzyme or catalyst: dihydrodipicolinate reductase, 4-hydroxy-tetrahydrodipicolinate reductase activity (EC 1.17.1.8)
Where:
  NAD(P)H = any of NADH, NADPH
  L-2,3,4,5-Tetrahydrodipicolinate = (S)-2,3,4,5-tetrahydrodipicolinate(2-)
  NAD(P)+ = any of NAD+, NADP+
  dihydrodipicolinate reductase = any of Mp1g15270, Mp1g19430
Follows, from another pathway: dihydrodipicolinate synthase (in Lysine biosynthesis I)
Followed by: step 5

Step 5. diaminopimelate aminotransferase plastidic
Equation: L-2,3,4,5-Tetrahydrodipicolinate + L-Glu + H2O -> LL-2,6-Diaminopimelate + 2OG
Compartment: plastid stroma
Enzyme or catalyst: Mp8g02400, transaminase activity (EC 2.6.1)
Where:
  L-Glu = L-glutamate(1-)
  LL-2,6-Diaminopimelate = LL-2,6-diaminopimelic acid
  2OG = 2-oxoglutarate(2-)
Follows, from another pathway: dihydrodipicolinate reductase (in Lysine biosynthesis I)

Step 6. diaminopimelate decarboxylase plastidic
Equation: H+ + meso-diaminopimelate -> CO2 + L-Lys
Compartment: plastid stroma
Enzyme or catalyst: Mp1g04250, diaminopimelate decarboxylase activity (EC 4.1.1.20)
Where:
  meso-diaminopimelate = meso-2,6-diaminopimelic acid
  L-Lys = L-lysinium(1+)

Participating genes (8): Mp1g04250, Mp1g15270, Mp1g19430, Mp1g21410, Mp4g06940, Mp5g08390, Mp6g10000, Mp8g02400